A KEGG organism pathway
Organism: Microcoleus vaginatus (Prokaryotes > Bacteria > Cyanobacteriota > Microcoleus)
Genes are placed on KEGG's reference pathway by orthology. The organism may not use every step.

Genes
secY (D0A34_00310): preprotein translocase subunit SecY [K03076]
secE (D0A34_07950): preprotein translocase subunit SecE [K03073]
secG (D0A34_12225): preprotein translocase subunit SecG [K03075]
secD (D0A34_15255): protein translocase subunit SecD [K03072]
secF (D0A34_15250): protein translocase subunit SecF [K03074]
yidC (D0A34_21760): membrane protein insertase YidC [K03217]
secA (D0A34_00570): preprotein translocase subunit SecA [K03070; EC 7.4.2.8]
D0A34_10055: signal recognition particle protein [K03106; EC 3.6.5.4]
ftsY (D0A34_18165): signal recognition particle-docking protein FtsY [K03110]
D0A34_07900: arsenic transporter [K01551; EC 7.3.2.7, 7.3.-.-]
D0A34_10630: arsenic-transporting ATPase [K01551; EC 7.3.2.7, 7.3.-.-]
tatA (D0A34_25510): twin-arginine translocase TatA/TatE family subunit [K03116]
D0A34_09410: TatA/E family twin arginine-targeting protein translocase [K03116]
tatC (D0A34_14365): twin-arginine translocase subunit TatC [K03118]
lepB (D0A34_06605): signal peptidase I [K03100; EC 3.4.21.89]
lepB (D0A34_16985): signal peptidase I [K03100; EC 3.4.21.89]
D0A34_19710: lipoprotein signal peptidase [K03101; EC 3.4.23.36]

Name of this pathway: Protein export - Microcoleus vaginatus
KEGG pathway mvag03060
Class: Genetic Information Processing > Folding, sorting and degradation
